Organism: Streptococcus downei MFe28. Proteins placed by automatic annotation (unreviewed entries).

Sub-pathway: UDP from UMP (UMPK route)
Step 1 of 1: UMP kinase (EC 2.7.4.22). Genes: pyrH (NCTC11391_00870, A0A380JCT4)
  UMP + ATP = UDP + ADP [RHEA:24400]

Sub-pathway: CTP from UDP
Step 2 of 2: CTP synthase (glutamine hydrolyzing) (EC 6.3.4.2). Genes: pyrG (NCTC11391_00590, A0A380JC36)
  UTP + L-glutamine + ATP + H2O = CTP + L-glutamate + ADP + phosphate + 2 H(+) [RHEA:26426]
  L-glutamine + H2O = L-glutamate + NH4(+) [RHEA:15889]
  UTP + NH4(+) + ATP = CTP + ADP + phosphate + 2 H(+) [RHEA:16597]

Pathway: CTP biosynthesis via de novo pathway (pyrimidine metabolism) in Streptococcus downei MFe28.
